AGORA2 Papillibacter cinnamivorans DSM 12816: Cell wall biosynthesis
Organism: Papillibacter cinnamivorans DSM 12816
51 reactions and 20 genes.
Reactions are grouped by the subsystem they have in other AGORA2 strains.

1. CDP-glycerol polyglycerophosphate glycerophosphotransferase (CDPGLYCGPT)
   N-Acetyl-beta-D-mannosaminyl-1,4-N-acetyl-D- glucosaminyldiphosphoundecaprenol + 45 CDPglycerol <-> 45 CMP + 45 H+ + Prenol-45n teichoic acid  (cytoplasm)

2. D-alanine-polyphosphoribitol ligase (ALAPGPL)
   45 D-alanine + 45 ATP + Prenol-45n teichoic acid -> 45 AMP + 45 H2O + 45 Diphosphate + Prenol-45n teichoic acid-alanine substituted  (cytoplasm)

3. Teichoic acid D-alanine substituted export (TECAAE)
   Peptidoglycan polymer (n-1 subunits) + Prenol-45n teichoic acid-alanine substituted <-> glycerol teichoic acid (n=45), linked, D-ala substituted + Undecaprenyl phosphate  (cytoplasm)
   Genes: B9A13_RS09665 and unknown gene

4. UDP-N-acetylglucosamine:undecaprenylphosphate N-acetylglucosamine -1-phosphate transferase (ACGAMT), EC 2.7.8.33
   UDP-N-acetyl-alpha-D-glucosamine(2-) + Undecaprenyl phosphate -> UMP + Undecaprenyl diphospho N-acetyl-glucosamine  (cytoplasm)
   Genes: B9A13_RS00675

5. Minor teichoic acid synthesis (n=30) (TECA4S)
   H2O + 30 UDP-N-acetyl-D-galactosamine(2-) + 30 UDPglucose <-> minor teichoic acid (acetylgalactosamine glucose phosphate, n=30) + 30 UDP + 30 UMP  (cytoplasm)

6. phospho-N-acetylmuramoyl-pentapeptide-transferase (gamma-glutamate) (PAPPT2), EC 2.7.8.13
   UDP-N-acetylmuramoyl-L-alanyl-gamma-D-glutamyl-L-lysyl-D-alanyl-D-alanine + Undecaprenyl phosphate -> Undecaprenyl-diphospho-N-acetylmuramoyl-L-alanyl-gamma-D-glutamyl-L-lysyl-D-alanyl-D-alanine + UMP  (cytoplasm)
   Genes: B9A13_RS02330

7. UDP-N-acetylglucosamine-N-acetylmuramyl-(pentapeptide)pyrophosphoryl-undecaprenol N-acetylglucosamine transferase (UAGPT2), EC 2.4.1.227
   Undecaprenyl-diphospho-N-acetylmuramoyl-L-alanyl-gamma-D-glutamyl-L-lysyl-D-alanyl-D-alanine + UDP-N-acetyl-alpha-D-glucosamine(2-) -> H+ + Undecaprenyl-diphospho-N-acetylmuramoyl-(N-acetylglucosamine)-L-alanyl-gamma-D-glutamyl-L-lysyl-D-alanyl-D-alanine + UDP  (cytoplasm)
   Genes: B9A13_RS02320

8. glutamine synthetase (uaaGgla) (GLNSP2), EC 6.3.1.2
   ATP + Ammonium + Undecaprenyl-diphospho-N-acetylmuramoyl-(N-acetylglucosamine)-L-alanyl-gamma-D-glutamyl-L-lysyl-D-alanyl-D-alanine -> ADP + H+ + phosphate + Undecaprenyl-diphospho-N-acetylmuramoyl-(N-acetylglucosamine)-L-alanyl-D-isoglutaminyl-L-lysyl-D-alanyl-D-alanine  (cytoplasm)
   Genes: B9A13_RS13105

9. phospho-N-acetylmuramoyl-pentapeptide-transferase (meso-2,6-diaminopimelate) (PAPPT3), EC 2.7.8.13
   Undecaprenyl phosphate + UDP-N-acetylmuramoyl-L-alanyl-D-glutamyl-meso-2,6-diaminopimeloyl-D-alanyl-D-alanine -> Undecaprenyl-diphospho-N-acetylmuramoyl-L-alanyl-D-glutamyl-meso-2,6-diaminopimeloyl-D-alanyl-D-alanine + UMP  (cytoplasm)
   Genes: B9A13_RS02330

10. UDP-N-acetylglucosamine-N-acetylmuramyl-(pentapeptide)pyrophosphoryl-undecaprenol N-acetylglucosamine transferase (UAGPT3), EC 2.4.1.227
   UDP-N-acetyl-alpha-D-glucosamine(2-) + Undecaprenyl-diphospho-N-acetylmuramoyl-L-alanyl-D-glutamyl-meso-2,6-diaminopimeloyl-D-alanyl-D-alanine -> H+ + Undecaprenyl-diphospho-N-acetylmuramoyl-(N-acetylglucosamine)-L-ala-D-glu-meso-2,6-diaminopimeloyl-D-ala-D-ala + UDP  (cytoplasm)
   Genes: B9A13_RS02320

11. glutamine synthetase (uaagmda) (GLNSP3), EC 6.3.1.2
   ATP + Ammonium + Undecaprenyl-diphospho-N-acetylmuramoyl-(N-acetylglucosamine)-L-ala-D-glu-meso-2,6-diaminopimeloyl-D-ala-D-ala -> ADP + H+ + phosphate + Undecaprenyl-diphospho-N-acetylmuramoyl-(N-acetylglucosamine)-L-alanyl-D-glutaminyl-meso-2,6-diaminopimeloyl-D-alanyl-D-alanine  (cytoplasm)
   Genes: B9A13_RS13105

12. Peptidoglycan subunit synthesis (PEPGLY)
   Peptidoglycan polymer (n-1 subunits) + H+ + Undecaprenyl-diphospho-N-acetylmuramoyl-(N-acetylglucosamine)-L-ala-D-glu-meso-2,6-diaminopimeloyl-D-ala-D-ala -> Peptidoglycan polymer (n subunits) + CO2 + Undecaprenyl diphosphate  (cytoplasm)
   Genes: B9A13_RS02585

13. undecaprenyl-diphosphatase (UDCPDP), EC 3.6.1.27
   H2O + Undecaprenyl diphosphate -> H+ + phosphate + Undecaprenyl phosphate  (cytoplasm)
   Genes: B9A13_RS10525 or B9A13_RS00810

14. Teichoic acid glucose substituted export (TECAGE)
   Peptidoglycan polymer (n-1 subunits) + Prenol-45n teichoic acid-glucose substituted <-> glycerol teichoic acid (n=45), linked, glucose substituted + Undecaprenyl phosphate  (cytoplasm)
   Genes: unknown gene and B9A13_RS09665

15. Teichoic acid unsubstituted export (TECAUE)
   Peptidoglycan polymer (n-1 subunits) + Prenol-45n teichoic acid <-> glycerol teichoic acid (n=45), linked, unsubstituted + Undecaprenyl phosphate  (cytoplasm)
   Genes: unknown gene and B9A13_RS09665

16. Polyglycerol-phosphate alpha-glucosyltransferase (PGPGT)
   Prenol-45n teichoic acid + 45 UDPglucose <-> 45 H+ + Prenol-45n teichoic acid-glucose substituted + 45 UDP  (cytoplasm)

17. glucosamine-1-phosphate N-acetyltransferase (G1PACT), EC 2.3.1.157
   Acetyl-CoA + D-Glucosamine 1-phosphate -> N-Acetyl-D-glucosamine 1-phosphate + CoA + H+  (cytoplasm)
   Genes: (B9A13_RS04945 or B9A13_RS04980) and (B9A13_RS04980 or B9A13_RS04945)

18. glutamine synthetase (uaaAgld) (GLNSP1), EC 6.3.1.2
   ATP + Ammonium + Undecaprenyl-diphospho-N-acetylmuramoyl-(N-acetylglucosamine)-L-alanyl-D-glutamyl-L-lysyl-D-alanyl-D-alanine -> ADP + H+ + phosphate + Undecaprenyl-diphospho-N-acetylmuramoyl-(N-acetylglucosamine)-L-alanyl-D-glutaminyl-L-lysyl-D-alanyl-D-alanine  (cytoplasm)
   Genes: B9A13_RS13105

19. Hexadecanoyl(palmitoyl)-glycerol-3-phosphate O-acyltransferase (HDG3PACT)
   Glycerol 3-phosphate + fa6coa,Iso-C16:0 CoA Isohexadecanoyl-CoA <-> 1-hexadecanoyl-sn-glycerol 3-phosphate + CoA  (cytoplasm)
   Genes: B9A13_RS03320 and B9A13_RS00990

20. isoheptadecanoyl-UDP-glucosyltransferase (monoglucosyl) (IHDUDPMG)
   1,2-Diisoheptadecanoyl-sn-glycerol + UDPglucose <-> H+ + Monoglucosyl-1,2 diisoheptadecanoylglycerol + UDP  (cytoplasm)

21. isoheptadecanoyl-UDP-glucosyltransferase (diglucosyl) (IHDUDPG)
   Monoglucosyl-1,2 diisoheptadecanoylglycerol + UDPglucose <-> Diglucosyl-1,2 diisoheptadecanoylglycerol + H+ + UDP  (cytoplasm)

22. isoheptadecanoyl-lipoteichoic acid synthesis (n=24), linked, unsubstituted (TECA1SI17), EC 2.7.8.12
   24 CDPglycerol + Diglucosyl-1,2 diisoheptadecanoylglycerol <-> 24 CMP + 24 H+ + Isoheptadecanoyllipoteichoic acid (n=24), linked, unsubstituted  (cytoplasm)

23. Isoheptadecanoyl-lipoteichoic acid synthesis n=24 linked glucose substituted (TECA2SI17)
   Isoheptadecanoyllipoteichoic acid (n=24), linked, unsubstituted + 24 UDPglucose <-> 24 H+ + Isoheptadecanoyllipoteichoic acid (n=24), linked, glucose substituted + 24 UDP  (cytoplasm)

24. Isoheptadecanoyl-lipoteichoic acid synthesis n=24 unlinked D-alanine substituted (TECA3SI17)
   24 D-alanine + 24 ATP + Isoheptadecanoyllipoteichoic acid (n=24), linked, unsubstituted -> 24 AMP + 24 H2O + Isoheptadecanoyllipoteichoic acid (n=24), linked, D-alanine substituted + 24 Diphosphate  (cytoplasm)

25. isoheptadecanoyl-lipoteichoic acid synthesis (n=24), linked, N-acetylglucosamine substituted (TECA5SI17), EC 2.7.8.-
   Isoheptadecanoyllipoteichoic acid (n=24), linked, unsubstituted + 24 UDP-N-acetyl-alpha-D-glucosamine(2-) <-> 24 H+ + Isoheptadecanoyllipoteichoic acid (n=24), linked, N-acetyl-D-glucosamine + 24 UDP  (cytoplasm)
   Genes: B9A13_RS00675

26. phosphoglucosamine mutase (PGAMT), EC 5.4.2.10
   D-Glucosamine 1-phosphate <-> D-Glucosamine 6-phosphate  (cytoplasm)
   Genes: B9A13_RS04905 or B9A13_RS12580

27. Stearoyl-glycerol-3-phosphate O-acyltransferase (SGAT)
   Glycerol 3-phosphate + Stearoyl-CoA (n-C18:0CoA) -> 1-octadecanoyl-sn-glycerol 3-phosphate + CoA  (cytoplasm)
   Genes: B9A13_RS00990 and B9A13_RS03320

28. Stearoyl-UDP-glucosyltransferase monoglucosyl (SUDPMGT)
   1,2-Diacyl-sn-glycerol (dioctadecanoyl, n-C18:0) + UDPglucose -> H+ + Monoglucosyl-1,2 distearoylglycerol + UDP  (cytoplasm)

29. Stearoyl-UDP-glucosyltransferase diglucosyl (SUDPDGT)
   Monoglucosyl-1,2 distearoylglycerol + UDPglucose -> Diglucosyl-1,2 distearoylglycerol + H+ + UDP  (cytoplasm)

30. stearoyl-lipoteichoic acid synthesis (n=24), linked, unsubstituted (TECA1S180), EC 2.7.8.12
   24 CDPglycerol + Diglucosyl-1,2 distearoylglycerol <-> 24 CMP + 24 H+ + Stearoyllipoteichoic acid (n=24), linked, unsubstituted  (cytoplasm)

31. Stearoyl-lipoteichoic acsd synthesis n=24 linked glucose substituted (TECA2S180)
   Stearoyllipoteichoic acid (n=24), linked, unsubstituted + 24 UDPglucose <-> 24 H+ + Stearoyllipoteichoic acid (n=24), linked, glucose substituted + 24 UDP  (cytoplasm)

32. Stearoyl-lipoteichoic acid synthesis n=24 unlinked D-alanine substituted (TECA3S180)
   24 D-alanine + 24 ATP + Stearoyllipoteichoic acid (n=24), linked, unsubstituted -> 24 AMP + 24 H2O + 24 Diphosphate + Stearoyllipoteichoic acid (n=24), linked, D-alanine substituted  (cytoplasm)

33. stearoyl-lipoteichoic acid synthesis (n=24), linked, N-acetylglucosamine substituted (TECA5S180), EC 2.7.8.-
   Stearoyllipoteichoic acid (n=24), linked, unsubstituted + 24 UDP-N-acetyl-alpha-D-glucosamine(2-) <-> 24 H+ + Stearoyllipoteichoic acid (n=24), linked, N-acetyl-D-glucosamine + 24 UDP  (cytoplasm)
   Genes: B9A13_RS00675

34. Tetradecanoyl-CoA(myristoyl)-glycerol-3-phosphate O-acyltransferase (TDG3PACT)
   Glycerol 3-phosphate + Tetradecanoyl-CoA (n-C14:0CoA) <-> 1-tetradecanoyl-sn-glycerol 3-phosphate + CoA  (cytoplasm)
   Genes: B9A13_RS00990 and B9A13_RS03320

35. DTDP-4-Dehydrorhamnose 3, 5-Epimerase (TDPDRE), EC 5.1.3.13
   dTDP-4-dehydro-6-deoxy-alpha-D-glucose(2-) -> dTDP-4-dehydro-6-deoxy-L-mannose(2-)  (cytoplasm)
   Genes: B9A13_RS09645

36. anteisoheptadecanoyl-lipoteichoic acid synthesis (n=24), linked, unsubstituted (TECA1SAI17), EC 2.7.8.12
   24 CDPglycerol + Diglucosyl-1,2 dianteisoheptadecanoylglycerol <-> Anteisoheptadecanoyllipoteichoic acid (n=24), linked, unsubstituted + 24 CMP + 24 H+  (cytoplasm)

37. Anteisoheptadecanoyl-lipoteichoic acid synthesis n=24 linked glucose substituted (TECA2SAI17)
   Anteisoheptadecanoyllipoteichoic acid (n=24), linked, unsubstituted + 24 UDPglucose <-> Anteisoheptadecanoyllipoteichoic acid (n=24), linked, glucose substituted + 24 H+ + 24 UDP  (cytoplasm)

38. Anteisoheptadecanoyl-lipoteichoic acid synthesis n=24 unlinked D-alanine substituted (TECA3SAI17)
   Anteisoheptadecanoyllipoteichoic acid (n=24), linked, unsubstituted + 24 D-alanine + 24 ATP -> Anteisoheptadecanoyllipoteichoic acid (n=24), linked, D-alanine substituted + 24 AMP + 24 H2O + 24 Diphosphate  (cytoplasm)

39. anteisoheptadecanoyl-lipoteichoic acid synthesis (n=24), linked, N-acetylglucosamine substituted (TECA5SAI17), EC 2.7.8.-
   Anteisoheptadecanoyllipoteichoic acid (n=24), linked, unsubstituted + 24 UDP-N-acetyl-alpha-D-glucosamine(2-) <-> Anteisoheptadecanoyllipoteichoic acid (n=24), linked, N-acetyl-D-glucosamine + 24 H+ + 24 UDP  (cytoplasm)
   Genes: B9A13_RS00675

40. myristoyl-lipoteichoic acid synthesis (n=24), linked, N-acetylglucosamine substituted (TECA5S140), EC 2.7.8.-
   Myristoyllipoteichoic acid (n=24), linked, unsubstituted + 24 UDP-N-acetyl-alpha-D-glucosamine(2-) <-> 24 H+ + Myristoyllipoteichoic acid (n=24), linked, N-acetyl-D-glucosamine + 24 UDP  (cytoplasm)
   Genes: B9A13_RS00675

41. palmitoyl-lipoteichoic acid synthesis (n=24), linked, N-acetylglucosamine substituted (TECA5S160), EC 2.7.8.-
   Palmitoyllipoteichoic acid (n=24), linked, unsubstituted + 24 UDP-N-acetyl-alpha-D-glucosamine(2-) <-> 24 H+ + Palmitoyllipoteichoic acid (n=24), linked, N-acetyl-D-glucosamine + 24 UDP  (cytoplasm)
   Genes: B9A13_RS00675

42. anteisopentadecanoyl-lipoteichoic acid synthesis (n=24), linked, N-acetylglucosamine substituted (TECA5SAI15), EC 2.7.8.-
   Anteisopentadecanoyllipoteichoic acid (n=24), linked, unsubstituted + 24 UDP-N-acetyl-alpha-D-glucosamine(2-) <-> Anteisopentadecanoyllipoteichoic acid (n=24), linked, N-acetyl-D-glucosamine + 24 H+ + 24 UDP  (cytoplasm)
   Genes: B9A13_RS00675

43. isotetradecanoyl-lipoteichoic acid synthesis (n=24), linked, N-acetylglucosamine substituted (TECA5SI14), EC 2.7.8.-
   Isotetradecanoyllipoteichoic acid (n=24), linked, unsubstituted + 24 UDP-N-acetyl-alpha-D-glucosamine(2-) <-> 24 H+ + Isotetradecanoyllipoteichoic acid (n=24), linked, N-acetyl-D-glucosamine + 24 UDP  (cytoplasm)
   Genes: B9A13_RS00675

44. isopentadecanoyl-lipoteichoic acid synthesis (n=24), linked, N-acetylglucosamine substituted (TECA5SI15), EC 2.7.8.-
   Isopentadecanoyllipoteichoic acid (n=24), linked, unsubstituted + 24 UDP-N-acetyl-alpha-D-glucosamine(2-) <-> 24 H+ + Isopentadecanoyllipoteichoic acid (n=24), linked, N-acetyl-D-glucosamine + 24 UDP  (cytoplasm)
   Genes: B9A13_RS00675

45. isohexadecanoyl-lipoteichoic acid synthesis (n=24), linked, N-acetylglucosamine substituted (TECA5SI16), EC 2.7.8.-
   Isohexadecanoyllipoteichoic acid (n=24), linked, unsubstituted + 24 UDP-N-acetyl-alpha-D-glucosamine(2-) <-> 24 H+ + Isohexadecanoyllipoteichoic acid (n=24), linked, N-acetyl-D-glucosamine + 24 UDP  (cytoplasm)
   Genes: B9A13_RS00675

46. UDP-N-acetylenolpyruvoylglucosamine reductase (UAPGR), EC 1.1.1.158
   H+ + NADPH + UDP-N-acetyl-3-O-(1-carboxyvinyl)-D-glucosamine -> NADP+ + UDP-N-acetylmuramate  (cytoplasm)
   Genes: B9A13_RS01025

47. UDP-N-acetylmuramoyl-L-alanine synthetase (UAMAS), EC 6.3.2.8
   L-alanine + ATP + UDP-N-acetylmuramate -> ADP + H+ + phosphate + UDP-N-acetylmuramoyl-L-alanine  (cytoplasm)
   Genes: B9A13_RS10530

48. UDP-N-acetylmuramoyl-L-alanyl-D-glutamate synthetase (UAMAGS), EC 6.3.2.9
   ATP + D-Glutamate + UDP-N-acetylmuramoyl-L-alanine -> ADP + H+ + phosphate + UDP-N-acetylmuramoyl-L-alanyl-D-glutamate  (cytoplasm)
   Genes: B9A13_RS04830

49. UDP-N-acetylmuramoyl-L-alanyl-D-glutamyl-meso-2,6-diaminopimelate synthetase (UAAGDS), EC 6.3.2.13
   meso-2,6-Diaminoheptanedioate + ATP + UDP-N-acetylmuramoyl-L-alanyl-D-glutamate -> ADP + H+ + phosphate + UDP-N-acetylmuramoyl-L-alanyl-D-gamma-glutamyl-meso-2,6-diaminopimelate  (cytoplasm)
   Genes: B9A13_RS02335

50. UDP-N-acetylmuramoyl-L-alanyl-D-glutamyl-meso-2,6-diaminopimeloyl-D-alanyl-D-alanine synthetase (UGMDDS), EC 6.3.2.15
   D-Alanyl-D-alanine + ATP + UDP-N-acetylmuramoyl-L-alanyl-D-gamma-glutamyl-meso-2,6-diaminopimelate -> ADP + H+ + phosphate + UDP-N-acetylmuramoyl-L-alanyl-D-glutamyl-meso-2,6-diaminopimeloyl-D-alanyl-D-alanine  (cytoplasm)

51. Undecaprenyl diphosphate synthase (UDCPDPS), EC 2.5.1.31
   Farnesyl diphosphate + 8 Isopentenyl diphosphate -> 8 Diphosphate + Undecaprenyl diphosphate  (cytoplasm)
   Genes: B9A13_RS00850